Pathway: Pentose and glucuronate interconversions - Microbacterium esteraromaticum
KEGG pathway mest00040
Organism: Microbacterium esteraromaticum (Prokaryotes > Bacteria > Actinomycetota > Microbacterium)
The steps and any description are KEGG's general ones. This genome's genes are matched to them by orthology.
Class: Metabolism > Carbohydrate metabolism

## Reactions
UDP-glucose <=> UDP-glucuronate. UDP-glucose + H2O + 2 NAD+ <=> UDP-glucuronate + 2 NADH + 2 H+ (R00286, EC 1.1.1.22). Catalysed by UDPglucose 6-dehydrogenase: PTQ19_03205, PTQ19_05980.
D-Xylulose <=> D-Xylulose 5-phosphate. ATP + D-Xylulose <=> ADP + D-Xylulose 5-phosphate (R01639, EC 2.7.1.17). Catalysed by xylulokinase: xylB (PTQ19_13830), PTQ19_14500.
L-Xylulose <=> L-Xylulose 1-phosphate. ATP + L-Xylulose <=> ADP + L-Xylulose 1-phosphate (R01902, EC 2.7.1.5). Catalysed by rhamnulokinase: PTQ19_02240.
L-Xylulose <=> L-Lyxose (R01906, EC 5.3.1.-). Catalysed by L-rhamnose isomerase / sugar isomerase: rhaI (PTQ19_02255).
D-Ribulose 5-phosphate <=> D-Xylulose 5-phosphate (R01529, EC 5.1.3.1). Catalysed by ribulose-phosphate 3-epimerase: rpe (PTQ19_07700).
D-Ribitol 5-phosphate <=> D-Ribulose 5-phosphate. D-Ribitol 5-phosphate + NADP+ <=> D-Ribulose 5-phosphate + NADPH + H+ (R01525, EC 1.1.1.405). Catalysed by ribitol-5-phosphate 2-dehydrogenase (NADP+) / D-ribitol-5-phosphate cytidylyltransferase: PTQ19_14625.
D-Ribitol 5-phosphate <=> CDP-ribitol. CTP + D-Ribitol 5-phosphate <=> Diphosphate + CDP-ribitol (R02921, EC 2.7.7.40). Catalysed by ribitol-5-phosphate 2-dehydrogenase (NADP+) / D-ribitol-5-phosphate cytidylyltransferase: PTQ19_14625.
